A KEGG organism pathway
Organism: Siniperca chuatsi (mandarin fish) (Eukaryotes > Animals > Fishes > other Teleostei)
Derived from the reference map by orthology, which does not show that the pathway is active here.

## Reaction sequence 1
Step 1: [Protein]-L-serine => (Xyl)1 (Ser)1. UDP-D-xylose + [Protein]-L-serine <=> UDP + G00154 (R05925, EC 2.4.2.26). Catalysed by protein xylosyltransferase: 122869063, xylt1 (122872859).
Step 2: (Xyl)1 (Ser)1 => (Gal)1 (Xyl)1 (Ser)1. UDP-D-galactose + G00154 <=> UDP + G00155 (R05926, EC 2.4.1.133). Catalysed by xylosylprotein 4-beta-galactosyltransferase: b4galt7 (122880682).
Step 3: (Gal)1 (Xyl)1 (Ser)1 => (Gal)2 (Xyl)1 (Ser)1. UDP-D-galactose + G00155 <=> UDP + G00156 (R05927, EC 2.4.1.134). Catalysed by galactosylxylosylprotein 3-beta-galactosyltransferase: b3galt6 (122868234).
Step 4: (Gal)2 (Xyl)1 (Ser)1 => (Gal)2 (GlcA)1 (Xyl)1 (Ser)1. UDP-D-glucuronate + G00156 <=> UDP + G00157 (R05928, EC 2.4.1.135). Catalysed by galactosylgalactosylxylosylprotein 3-beta-glucuronosyltransferase 3: b3gat3 (122869880).

## Reaction sequence 2
Step 1: (Gal)2 (GlcA)1 (Xyl)1 (Ser)1 => (Gal)2 (GalNAc)1 (GlcA)1 (Xyl)1 (Ser)1. UDP-N-acetyl-D-galactosamine + G00157 <=> UDP + G00158 (R05929, EC 2.4.1.174). Catalysed by chondroitin sulfate N-acetylgalactosaminyltransferase 1/2: csgalnact1a (122865562), 122876915, csgalnact2 (122884861).
Step 2: (Gal)2 (GalNAc)1 (GlcA)1 (Xyl)1 (Ser)1 => (Gal)2 (GalNAc)1 (GlcA)2 (Xyl)1 (Ser)1. UDP-D-glucuronate + G00158 <=> UDP + G00159 (R05931, EC 2.4.1.226). Catalysed by chondroitin polymerizing factor: chpfa (122885546); chondroitin polymerizing factor 2: chpf2 (122866346); chondroitin sulfate synthase: chsy3 (122865235), chsy1 (122873080).
Step 3: (Gal)2 (GalNAc)1 (GlcA)2 (Xyl)1 (Ser)1 => (Gal)2 (GalNAc)2 (GlcA)2 (Xyl)1 (Ser)1. UDP-N-acetyl-D-galactosamine + G00159 <=> UDP + G00160 (R05932, EC 2.4.1.175). Catalysed by chondroitin polymerizing factor: chpfa; chondroitin sulfate synthase: chsy3, chsy1.

## Further reactions
  Chondroitin <=> Dermatan (R04104, EC 5.1.3.19). Catalysed by chondroitin-glucuronate 5-epimerase: dse (122862929), 122866875.

## Other genes on the map
  chst11 (122871430): carbohydrate sulfotransferase 11 isoform X1 [K01017; EC 2.8.2.5]
  122882381: carbohydrate sulfotransferase 11-like isoform X1 [K01017; EC 2.8.2.5]
  chst3b (122867350): chondroitin 6-sulfotransferase 3 [K01020; EC 2.8.2.17]
  chst3a (122884642): chondroitin 6-sulfotransferase 3 [K01020; EC 2.8.2.17]
  usta (122862618): dermatan/chondrotin sulfate uronyl 2-O-sulfotransferase UST [K03193; EC 2.8.2.-]
  122870612: chondroitin 4-sulfotransferase 12 [K04742; EC 2.8.2.5]
  chst12a (122874054): chondroitin 4-sulfotransferase 12 [K04742; EC 2.8.2.5]
  chst7 (122877283): chondroitin 6-sulfotransferase 7 [K04743; EC 2.8.2.17]
  chst14 (122877629): dermatan 4-sulfotransferase 1 [K08105; EC 2.8.2.35]
  122867805: carbohydrate sulfotransferase 15-like [K08106; EC 2.8.2.33]
  122884663: carbohydrate sulfotransferase 15-like [K08106; EC 2.8.2.33]

Name of this pathway: Glycosaminoglycan biosynthesis - chondroitin sulfate / dermatan sulfate - Siniperca chuatsi (mandarin fish)
KEGG pathway schu00532
Class: Metabolism > Glycan biosynthesis and metabolism

Glycosaminoglycans (GAGs) are linear polysaccharide chains consisting of repeating disaccharide units and form proteglycans by covalently attaching to their core proteins. Chondroitin sulfate (CS) is a glycosaminoglycan with the disaccharide unit of beta-D-galactosamine (GalNAc) and beta-D-glucuronic acid (GlcA), and often modified with ester-linked sulfate at certain positions. Dermatan sulfate (DS) is a modified form of CS, in which a portion of D-glucuronate residues is epimerized to L-iduronates (IdoA). CS and DS are linked to serine residues in core proteins via a linkage tetrasaccharide formed by the transfer of xylose and three more residues. The assembly process of CS is initiated by transferring GalNAc residue to the linkage tetrasaccharide. The polymerization is catalyzed by bifunctional enzymes (chondroitin synthases) possessing both beta 1,3 glucuronosyltransferase and beta 1,4 N-acetylgalactosaminyltransferase activities. Chondroitin polymerization also requires the action of the chondroitin polymerizing factor. There are various O-sulfation patterns in CS and DS, where 4-O sulfation and 6-O sulfation of GalNAc and 2-O-sulfation of the uronic acids (GlcA / IdoA) are mainly found.

## Modules complete in this genome
  Glycosaminoglycan biosynthesis, linkage tetrasaccharide (M00057)
  Glycosaminoglycan biosynthesis, chondroitin sulfate backbone (M00058)
